Protoheme biosynthesis in Dyadobacter jiangsuensis

Class: Porphyrin-containing compound metabolism. Proteins placed by automatic annotation (unreviewed entries).

Sub-pathway: protoheme from protoporphyrin-IX
Step 1 of 1: protoporphyrin ferrochelatase (EC 4.98.1.1); coproporphyrin ferrochelatase (EC 4.99.1.9). Genes: hemH (CLV60_102465, A0A2P8GFJ6)
  heme b + 2 H(+) = protoporphyrin IX + Fe(2+) [RHEA:22584]
  Fe-coproporphyrin III + 2 H(+) = coproporphyrin III + Fe(2+) [RHEA:49572]
